RNA processing > messenger ribonucleoparticle (mRNP) export > TREX/THO mRNP trafficking complex > THO subcomplex > component THOC5
Carica papaya, MapMan bin assignment (PLAZA 5.0)

Identifier: 16.10.1.1.4
Parent bin: RNA processing > messenger ribonucleoparticle (mRNP) export > TREX/THO mRNP trafficking complex > THO subcomplex

Genes assigned to this bin (1):
- Cpa.g.sc49.27
